MapMan bin: RNA biosynthesis > organelle machinery > RNA polymerase activities > plastid-encoded RNA polymerase (PEP) complex > essential co-factor components > component PAP10/TrxZ
Species: Utricularia gibba
Database: MapMan bin assignment (PLAZA 5.0)
Identifier: 15.6.1.2.2.10
Parent bin: RNA biosynthesis > organelle machinery > RNA polymerase activities > plastid-encoded RNA polymerase (PEP) complex > essential co-factor components

Genes assigned to this bin (1):
- unitig_736.g22224
